pyrimidine ribonucleosides salvage I

Organism: Thellungiella parvula
Source: TparvulaCyc enzyme list, placed on PMN pathways by enzyme name (computationally predicted pathway/genome database)

Identifier: PWY-7193
Pathway class: Pyrimidine Nucleotide Salvage
Part of: superpathway of pyrimidine ribonucleosides salvage
Linked pathways: CMP -> CMP phosphorylation; UMP -> UTP and CTP de novo biosynthesis
Evidence in the reference record: experimental

Summary (from the reference record of this pathway):
General Background The essential ribonucleoside triphosphates (UTP and CTP) can be synthesized either de novo (see superpathway of pyrimidine ribonucleotides de novo biosynthesis) or by utilizing free pyrimidine bases (uracil and cytosine) or their nucleosides (uridine and cytidine) by importing them from the environment. Both free bases and nucleosides can be imported into the cell by specialized transporters [PMID 8982282, 22616996, 22857534]. On the other hand, nucleotides (which are phosphorylated) can not be imported due to their negative charge, and thus can not be salvaged from the environment. Salvage is very important for many types of organisms and cells. Studies with the plant Arabidopsis thaliana showed that uracil salvage is necessary for early development [PMID 19563437] and that uridine salvage plays a crucial role in photoassimilate allocation and partioning [PMID 21828290]. The inability to salvage uracil caused a light-dependent dramatic pale-green to albino phenotype, dwarfism and the inability to produce viable progeny in loss-of-function mutants [PMID 19563437]. In mammals it is generally accepted that only the liver and kidney maintain de novo pyrimidine and purine synthesis, and supply other tissues and organs, including the brain, with pyrimidine nucleosides (mainly uridine) and purine nucleosides and bases for nucleotide synthesis [PMID 11782482, 15772079, 16769123]. Any of the pyrimidine bases and pyrimidine nucleosides can in theory serve as a total source of pyrimidine for ribonucleoside triphosphates biosynthesis (and subsequently for deoxyribonucleoside triphosphates synthesis). It is well documented that yeast prefer to salvage nucleobases, while animals prefer the salvage of nucleosides. About This Pathway The key enzyme in this salvage pathway is uridine-cytidine kinase (also known as uridine kinase, EC 2.7.1.48). This enzyme catalyzes the phosphorylation of the nucleosides uridine and cytidine to their monophosphate forms. The enzyme is found in archaea, bacteria, fungi, plants and animals, although some differences exists among the enzymes. For example, the enzyme from Escherichia coli prefers GTP as the phosphate donor [PMID 211379], while the mammalian enzyme prefers ATP. The enzymes from Arabidopsis thaliana are dual-domain proteins, with the second domain resembling EC 2.4.2.9, uracil phosphoribosyltransferase, although they were shown to lack such activity [PMID 19563437]. Another enzyme that participates in the salvage of nucleosides is cytidine deaminase (EC 3.5.4.5). It has been shown in Escherichia coli that exogenously supplied cytidine is not directly converted to CMP. Instead, a very active cytidine deaminase converts it rapidly to uridine, which is phosphorylated to UMP, and eventually converted to UTP and CTP. However, exogenously supplied cytidine will be phosphorylated to CMP if cytidine deaminase is blocked by mutation. This pathway was shown to be the exclusive pyrimidine ribonucleoside salvage pathway operating in potato tubers [PMID 12244448].

Reactions in order:
1. H+ + H2O + cytidine => uridine + ammonium (EC 3.5.4.5; CYTIDEAM2-RXN)
   enzyme: cytidine deaminase, encoded by TP3G32950, TP7G27420, TP7G27430
2. uridine + ATP => H+ + UMP + ADP (EC 2.7.1.48; URIDINEKIN-RXN)
   enzyme: uridine kinase, encoded by TP7G01060, TP7G24470, TP1G22470, TP5G29180, TP1G41380, TP2G12910, TP2G16320, TP2G16640, TP6G17870
3. cytidine + ATP => CMP + ADP + H+ (EC 2.7.1.48, 2.7.1.213; CYTIKIN-RXN)
   no enzyme is linked to this step in the database

Genes (12): TP3G32950, TP7G27420, TP7G27430, TP7G01060, TP7G24470, TP1G22470, TP5G29180, TP1G41380, TP2G12910, TP2G16320, TP2G16640, TP6G17870
